Lipoprotein biosynthesis (diacylglyceryl transfer) in Blastopirellula retiformator

Class: Protein modification. Proteins placed by automatic annotation (unreviewed entries).

Member: phosphatidylglycerol--prolipoprotein diacylglyceryl transferase (EC 2.5.1.145). Genes: lgt_1 (Enr8_29170, A0A5C5V5N3)
  L-cysteinyl-[prolipoprotein] + a 1,2-diacyl-sn-glycero-3-phospho-(1'-sn-glycerol) = an S-1,2-diacyl-sn-glyceryl-L-cysteinyl-[prolipoprotein] + sn-glycerol 1-phosphate + H(+) [RHEA:56712]
